Organism: Schaalia cardiffensis F0333. Proteins placed by automatic annotation (unreviewed entries).

Sub-pathway: glycine from L-serine
Step 1 of 1: glycine hydroxymethyltransferase (EC 2.1.2.1). Genes: glyA (HMPREF9004_0396, N6X4W2)
  (6R)-5,10-methylene-5,6,7,8-tetrahydrofolate + glycine + H2O = (6S)-5,6,7,8-tetrahydrofolate + L-serine [RHEA:15481]

Pathway: glycine biosynthesis (amino-acid biosynthesis) in Schaalia cardiffensis F0333.
